Pyridoxal 5'-phosphate salvage in Pseudogulbenkiania ferrooxidans 2002

Class: Cofactor metabolism. Proteins placed by automatic annotation (unreviewed entries).

Sub-pathway: pyridoxal 5'-phosphate from pyridoxine 5'-phosphate
Step 1 of 1: pyridoxal 5'-phosphate synthase (EC 1.4.3.5). Genes: pdxH (FuraDRAFT_3809, B9Z8X2)
  pyridoxine 5'-phosphate + O2 = pyridoxal 5'-phosphate + H2O2 [RHEA:15149]
  pyridoxamine 5'-phosphate + O2 + H2O = pyridoxal 5'-phosphate + H2O2 + NH4(+) [RHEA:15817]
